Carbohydrate metabolism > sucrose metabolism > biosynthesis > cytosolic fructose-bisphosphate aldolase
Micromonas commoda, MapMan bin assignment (PLAZA 5.0)

Identifier: 3.1.2.2
Parent bin: Carbohydrate metabolism > sucrose metabolism > biosynthesis

Genes assigned to this bin (1):
- MCO13G270
